# External stimuli response > virus > tobamovirus multiplication > replication host factor (TOM2B)

Organism: Arabidopsis thaliana
Source: MapMan bin assignment (PLAZA 5.0)

Genes assigned to this bin (1):
- TOM2B (tobamovirus multiplication 2B)

Identifier: 26.11.2.3
Parent bin: External stimuli response > virus > tobamovirus multiplication
